MapMan bin: Solute transport > primary active transport > P-type ATPase superfamily > P1 family
Species: Beta vulgaris subsp. vulgaris
Database: MapMan bin assignment (MapMan store resource 534)
Identifier: 24.1.2.1
Parent bin: Solute transport > primary active transport > P-type ATPase superfamily
Child terms with annotated genes: Solute transport > primary active transport > P-type ATPase superfamily > P1 family > P1B-type heavy metal cation-transporting ATPase (HMA) (9)

Solute transport > primary active transport > P-type ATPase superfamily > P1 family > P1B-type heavy metal cation-transporting ATPase (HMA) (9):
- bv9_215000_oxmq
- bv5_100470_nxem
- bv4_072380_wqjo
- bv8_198100_cgfo
- bv5_100480_xcnx
- bv1_010070_esky
- bv2_033820_mryc
- bv6_127490_qead
- bv7_163190_kgqm
